A KEGG organism pathway
Organism: Deinococcus puniceus (Prokaryotes > Bacteria > Deinococcota > Deinococcus)
Projected from a reference pathway through KEGG orthologs, so not all of it need apply to this organism.

## Genes
  SU48_01430: D-alanine--D-alanine ligase [K01921; EC 6.3.2.4]
  alr (SU48_09920): alanine racemase [K01775; EC 5.1.1.1]
  SU48_03175: UDP-N-acetylmuramoylalanyl-D-glutamate--2,6-diaminopimelate ligase [K01929; EC 6.3.2.10]
  mraY (SU48_06745): phospho-N-acetylmuramoyl-pentapeptide-transferase [K01000; EC 2.7.8.13]
  SU48_06840: UDP-N-acetylglucosamine--N-acetylmuramyl-(pentapeptide) pyrophosphoryl-UDP N-acetylglucosamine transferase [K02563; EC 2.4.1.227]
  SU48_12155: hypothetical protein [K18353]

Name of this pathway: Vancomycin resistance - Deinococcus puniceus
KEGG pathway dpu01502
Class: Human Diseases > Drug resistance: antimicrobial
